AMP biosynthesis via salvage pathway in Aphis glycines

Class: Purine metabolism. Proteins placed by automatic annotation (unreviewed entries).

Sub-pathway: AMP from adenine
Step 1 of 1: adenine phosphoribosyltransferase (EC 2.4.2.7). Genes: AGLY_013403 (A0A6G0T8D0), AGLY_013553 (A0A6G0T8S7)
  AMP + diphosphate = 5-phospho-alpha-D-ribose 1-diphosphate + adenine [RHEA:16609]

Sub-pathway: AMP from adenosine
Step 1 of 1: adenosine kinase (EC 2.7.1.20). Genes: AGLY_004108 (A0A6G0TZG7), AGLY_001390 (A0A6G0U510)
  adenosine + ATP = AMP + ADP + H(+) [RHEA:20824]

Not placed at a step:
Other members. Genes: AGLY_001394 (A0A6G0U525)
